Clusters of the STRING functional association network
Organism: Salmonella bongori NCTC 12419

Mixed, incl. Response to lipid, and Carbohydrate:proton symporter activity: yeiO, SBOV32171, yqhA, SBG_RS14225, SBOV32211, SBG_RS14235
Mixed, incl. Alpha/beta hydrolase fold, and Zinc-binding dehydrogenase: ybfF, SBG_RS07020, yncB_3, ydhR, yheT, yheU, prkB, ysgA, yjbD, qor
Mixed, incl. NTF2-like domain superfamily, and Phosphoribulokinase / Uridine kinase family: SBG_RS07020, ydhR, yheT, yheU, prkB
Mostly uncharacterized, incl. POT family, and SNARE associated Golgi protein: yabI, SBG_RS01355, SBG_RS21250, SBG_RS01360, SBG_RS01365, tesB, ybaZ, ybdG, ybeK, ybgH_1, ycaJ, ycaD, ycaM, yibB, rutR, nemR, ydhL, ydhF, dtpA_1, yohD, nupC, yjdL_2, yqaA, yqaB, nupG, yqgA, yghB, envR, dtpB_4, yigN, pepE, SBG_RS19165, SBG_RS19170, SBG_RS19350, yjbR, melB, yjdC, cutA, dcuA, yjeM, yagU, SBG_RS20840, yjjV_1
Mixed, incl. POT family, and Tetracyclin repressor-like, C-terminal domain superfamily: SBG_RS01355, SBG_RS21250, SBG_RS01360, SBG_RS01365, ybdG, ybeK, ybgH_1, ycaJ, ycaD, ycaM, yibB, rutR, nemR, ydhL, ydhF, dtpA_1, nupC, yjdL_2, nupG, yqgA, envR, dtpB_4, yigN, pepE, SBG_RS19165, SBG_RS19170, SBG_RS19350, yjbR, melB, yjdC, cutA, dcuA, yjeM, yagU, SBG_RS20840, yjjV_1
Mixed, incl. Tetracyclin repressor-like, C-terminal domain superfamily, and YjbR: ybdG, ybeK, rutR, nemR, ydhL, ydhF, yjdL_2, yqgA, envR, pepE, SBG_RS19165, SBG_RS19170, SBG_RS19350, yjbR, yjdC, cutA, dcuA, SBG_RS20840, yjjV_1
Mixed, incl. Tetracyclin repressor-like, C-terminal domain superfamily, and Copper: rutR, nemR, ydhL, ydhF, yjdL_2, yqgA, envR, yjdC, cutA, dcuA
Mixed, incl. Copper, and Anaerobic c4-dicarboxylate membrane transporter: yjdL_2, yqgA, yjdC, cutA, dcuA
DNA-binding HTH domain, TetR-type, and Aldo-keto reductase: rutR, nemR, ydhL, ydhF, envR
Mixed, incl. Nucleobase-containing small molecule interconversion, and Cold-shock protein, DNA-binding: ybdG, ybeK, pepE, SBG_RS19165, SBG_RS19170
Mixed, incl. Dipeptide transport, and Nucleoside transport: SBG_RS01355, SBG_RS21250, SBG_RS01360, SBG_RS01365, ybgH_1, yibB, dtpA_1, nupC, nupG, dtpB_4, melB, yjeM, yagU
Mixed, incl. Prophage CP4-57 regulatory protein (AlpA), and Response to X-ray: SBG_RS01355, SBG_RS21250, SBG_RS01360, SBG_RS01365, yibB
SNARE associated Golgi protein: yabI, yohD, yqaA, yqaB, yghB
Mixed, incl. Xenobiotic transport, and Response to antibiotic: yadG, yadH, yadI, yadE, oprM, bepE_3, SBG_RS01585, acrB, acrA, acrR, SBG_RS03420, ybhR, ybhS_4, ybhF, macA_3, ybiH, mdfA, ybjY, ybjZ, ydhE, marB, marA, marR, marC_2, SBG_RS07125, STY4150, SBG_RS07150, hdeB, bepE_2, bepF_2, SBG_RS07170, SBG_RS10005, yegN, mdtC_1, yegB, baeS, baeR, yohG, acrD, STY2875, SBG_RS12380, apxIB_2, prsE, mprA, emrA, emrB, tolC, acrE, acrF, yhhJ_2, ybhF_1, macA_1, emrD, SBG_RS19680, SBG_RS19685, SBG_RS19690, SBG_RS19695, SBG_RS19700, SBG_RS19705, prsD
Mixed, incl. Xenobiotic transport, and Response to antibiotic: yadG, yadH, yadI, yadE, oprM, bepE_3, SBG_RS01585, acrB, acrA, acrR, SBG_RS03420, ybhR, ybhS_4, ybhF, macA_3, ybiH, mdfA, ybjY, ybjZ, ydhE, marB, marA, marR, marC_2, SBG_RS07125, STY4150, SBG_RS07150, hdeB, bepE_2, bepF_2, SBG_RS07170, SBG_RS10005, yegN, mdtC_1, yegB, baeS, baeR, yohG, acrD, mprA, emrA, emrB, tolC, acrE, acrF, yhhJ_2, ybhF_1, macA_1, emrD
Mixed, incl. Xenobiotic transport, and Response to antibiotic: oprM, bepE_3, SBG_RS01585, acrB, acrA, acrR, SBG_RS03420, mdfA, ybjY, ybjZ, ydhE, marB, marA, marR, marC_2, SBG_RS07125, STY4150, SBG_RS07150, hdeB, bepE_2, bepF_2, SBG_RS07170, SBG_RS10005, yegN, mdtC_1, yegB, baeS, baeR, yohG, acrD, mprA, emrA, emrB, tolC, acrE, acrF, emrD
Mixed, incl. Xenobiotic transport, and Outer membrane efflux protein: oprM, bepE_3, SBG_RS01585, acrB, acrA, acrR, mdfA, ybjY, ybjZ, ydhE, marA, marR, SBG_RS10005, yegN, mdtC_1, yegB, baeS, baeR, yohG, acrD, mprA, emrA, emrB, tolC, acrE, acrF, emrD
Mixed, incl. Xenobiotic transport, and Outer membrane efflux protein: oprM, bepE_3, SBG_RS01585, acrB, acrA, acrR, mdfA, ybjY, ybjZ, ydhE, marA, marR, yohG, acrD, mprA, emrA, emrB, tolC, acrE, acrF, emrD
Mixed, incl. Xenobiotic transport, and Transcriptional regulator MarR-type, conserved site: acrB, acrA, acrR, mdfA, ydhE, marA, marR, acrD, mprA, emrA, emrB, tolC, emrD
Mixed, incl. Transcription regulator MAATS, C-terminal, and Cation efflux system protein CusB, domain 1: acrB, acrA, acrR, marA, marR, tolC
Mixed, incl. Thioredoxin, and SGNH hydrolase superfamily: ybbN, ybbO, tesA, ybbA, lolD_3
Mixed, incl. MacB, ATP-binding domain, and RND efflux system, outer membrane lipoprotein, NodT: ybjY, ybjZ, yohG, acrE, acrF
Mixed, incl. Acriflavin resistance protein, and Biotin-lipoyl like: SBG_RS10005, yegN, mdtC_1, yegB, baeS, baeR
Mixed, incl. DoxX, and Cellular response to acidic pH: SBG_RS03420, hdeB, bepE_2, bepF_2, SBG_RS07170
Mixed, incl. ABC-2 family transporter protein, and Biotin-lipoyl like: yadG, yadH, yadI, yadE, ybhR, ybhS_4, ybhF, macA_3, ybiH, yhhJ_2, ybhF_1, macA_1
ABC-2 transporter, and Xenobiotic transmembrane transport: ybhR, ybhS_4, ybhF, macA_3, ybiH
Mixed, incl. Bacterial Ig-like domain, and Outer membrane efflux protein: STY2875, SBG_RS12380, apxIB_2, prsE, SBG_RS19680, SBG_RS19685, SBG_RS19690, SBG_RS19695, SBG_RS19700, SBG_RS19705, prsD
Mixed, incl. Outer membrane efflux protein, and Type 1 protein exporter: SBG_RS19685, SBG_RS19690, SBG_RS19695, SBG_RS19700, SBG_RS19705, prsD
Bacterial Ig-like domain, and Membrane fusion protein, biotin-lipoyl like domain: STY2875, SBG_RS12380, apxIB_2, prsE, SBG_RS19680
Sugar (and other) transporter, and Suppression of phagosomal maturation: tetA, yceE, yeaL, stp, mdtM
Small multidrug resistance protein: mdtI, mdtJ, emrE, sugE, blc
Mixed, incl. Electron transport, and Peptidase family U32: ybbB, ybcJ, SBG_RS05360, selO, cfa, ydgQ, rsxG, nqrB, rnfC, rnfB, rnfA_1, ydgK, blR, STY1660_2, pduX, yhbU_4, mrp, yojL, ratB, STY2873, thiF_1, ubiT, yhbU_1, yhbV, SBG_RS15050, yhbY, SBG_RS15325, yhgF, radC, yjga
Mixed, incl. Peptidase family U32, and RuvA domain 2-like: ybcJ, SBG_RS05360, pduX, yhbU_4, thiF_1, ubiT, yhbU_1, yhbV, SBG_RS15050, yhbY, SBG_RS15325, yhgF, radC, yjga
Mixed, incl. RNA capping, and YqgF/RNase H-like domain: ybcJ, pduX, yhbY, yhgF, yjga
Mixed, incl. Met-10+ like-protein, and lysine-tRNA ligase activity: SBOV24451_1, SBG_RS11095, yfcA, mepA, prmB, yjeK, efp, yjeA
Peptidase family U32, and SCP2 sterol-binding domain: yhbU_4, ubiT, yhbU_1, yhbV, SBG_RS15050
Mixed, incl. Electron transport, and AAA domain: ydgQ, rsxG, nqrB, rnfC, rnfB, rnfA_1, ydgK, mrp, yojL, ratB, STY2873
NqrDE/RnfAE, and Electron transport: ydgQ, rsxG, nqrB, rnfC, rnfB, rnfA_1
Mixed, incl. Dodecin-like, and DUF218 domain: srfN, rclB, SBOV07541, SBG_0708, ybiI, ybiN, cybB, ydcF, ygjO, SBG_RS14775, ygjQ, afr, alx, bhsA, yjfN, yjfO, yjfY, SBG_RS23305
Mixed, incl. Dodecin-like, and Response to hypochlorite: srfN, rclB, SBOV07541, SBG_0708, ybiI, ybiN, afr, bhsA, yjfN, yjfO, yjfY
